Nutrient uptake > metal homeostasis > iron > chelation-based strategy uptake > phytosiderophore biosynthesis
Durio zibethinus, MapMan bin assignment (PLAZA 5.0)

Identifier: 25.4.2.2.1
Parent bin: Nutrient uptake > metal homeostasis > iron > chelation-based strategy uptake
Child terms with annotated genes: Nutrient uptake > metal homeostasis > iron > chelation-based strategy uptake > phytosiderophore biosynthesis > nicotianamine synthase (4)

Nutrient uptake > metal homeostasis > iron > chelation-based strategy uptake > phytosiderophore biosynthesis > nicotianamine synthase (4):
Duzib170G0598, Duzib151G0322, Duzib177G0853, Duzib106G1224
